Tyrosine metabolism - Camelus ferus (Wild Bactrian camel)
KEGG pathway cfr00350
Organism: Camelus ferus (Wild Bactrian camel) (Eukaryotes > Animals > Mammals > Artiodactyla)
The steps and any description are KEGG's general ones. This genome's genes are matched to them by orthology.
Class: Metabolism > Amino acid metabolism

## Tyrosine degradation, tyrosine => homogentisate (module M00044, complete in this genome)
1) L-Tyrosine => 3-(4-Hydroxyphenyl)pyruvate. L-Tyrosine + 2-Oxoglutarate <=> 3-(4-Hydroxyphenyl)pyruvate + L-Glutamate (R00734, EC 2.6.1.1, 2.6.1.5). Catalysed by tyrosine aminotransferase: TAT (102517380); aspartate aminotransferase, cytoplasmic: GOT1 (102517386), GOT1L1 (102520685); aspartate aminotransferase, mitochondrial: GOT2 (102523299). Alternatively: L-Tyrosine + H2O + Oxygen <=> 3-(4-Hydroxyphenyl)pyruvate + Ammonia + Hydrogen peroxide (R00729, EC 1.4.3.2). Catalysed by L-amino-acid oxidase: 102508990, IL4I1 (102515461), 102517966.
2) 3-(4-Hydroxyphenyl)pyruvate => Homogentisate. 3-(4-Hydroxyphenyl)pyruvate + Oxygen <=> Homogentisate + CO2 (R02521, EC 1.13.11.27). Catalysed by 4-hydroxyphenylpyruvate dioxygenase: HPD (102521131).
3) Homogentisate => 4-Maleylacetoacetate. Homogentisate + Oxygen <=> 4-Maleylacetoacetate (R02519, EC 1.13.11.5). Catalysed by homogentisate 1,2-dioxygenase: HGD (102506583).
4) 4-Maleylacetoacetate <=> 4-Fumarylacetoacetate (R03181, EC 5.2.1.2). Catalysed by maleylacetoacetate isomerase: GSTZ1 (102513830).
5) 4-Fumarylacetoacetate => Acetoacetate + Fumarate. Acetoacetate + Fumarate <=> 4-Fumarylacetoacetate + H2O (R01364, EC 3.7.1.2). Catalysed by fumarylacetoacetase: FAH (102521831).

## Catecholamine biosynthesis, tyrosine => dopamine => noradrenaline => adrenaline (module M00042, complete in this genome)
1) L-Tyrosine => 3,4-Dihydroxy-L-phenylalanine. L-Tyrosine + Oxygen <=> 3,4-Dihydroxy-L-phenylalanine + H2O (R00731, EC 1.14.18.1). Catalysed by tyrosinase: TYR (102509800). Alternatively: Tetrahydrobiopterin + L-Tyrosine + Oxygen <=> 3,4-Dihydroxy-L-phenylalanine + Dihydrobiopterin + H2O (R01815, EC 1.14.16.2). Catalysed by tyrosine 3-monooxygenase: TH (102508286).
2) 3,4-Dihydroxy-L-phenylalanine => Dopamine. 3,4-Dihydroxy-L-phenylalanine <=> Dopamine + CO2 (R02080, EC 4.1.1.28). Catalysed by aromatic-L-amino-acid/L-tryptophan decarboxylase: DDC (102513068).
3) Dopamine => L-Noradrenaline. Dopamine + 2 Ascorbate + Oxygen <=> L-Noradrenaline + 2 Monodehydroascorbate + H2O (R02535, EC 1.14.17.1). Catalysed by dopamine beta-monooxygenase: DBH (102523816).
4) L-Noradrenaline => L-Adrenaline. S-Adenosyl-L-methionine + L-Noradrenaline <=> S-Adenosyl-L-homocysteine + L-Adrenaline (R02533, EC 2.1.1.28). Catalysed by phenylethanolamine N-methyltransferase: PNMT (102520076).

## Thyroid hormone biosynthesis, tyrosine => triiodothyronine/thyroxine (module M00043, complete in this genome)
1) L-Tyrosine => 3-Iodo-L-tyrosine. Hydroiodic acid + 3-Iodo-L-tyrosine <=> Iodine + L-Tyrosine (R03539, EC 1.11.1.8). Catalysed by thyroid peroxidase: TPO (102509347).
2) 3-Iodo-L-tyrosine => 3,5-Diiodo-L-tyrosine. Hydroiodic acid + 3,5-Diiodo-L-tyrosine <=> 3-Iodo-L-tyrosine + Iodine (R03973, EC 1.11.1.8). Catalysed by thyroid peroxidase: TPO.
3) 3,5-Diiodo-L-tyrosine => Triiodothyronine. 3-Iodo-L-tyrosine + 3,5-Diiodo-L-tyrosine + Hydrogen peroxide <=> Triiodothyronine + Dehydroalanine + 2 H2O (R03953, EC 1.11.1.8). Catalysed by thyroid peroxidase: TPO.
4) From the product of step 2: 3,5-Diiodo-L-tyrosine => Thyroxine. 2 3,5-Diiodo-L-tyrosine + Hydrogen peroxide <=> Thyroxine + Dehydroalanine + 2 H2O (R03208, EC 1.11.1.8). Catalysed by thyroid peroxidase: TPO.

## Further reactions
  3,4-Dihydroxyphenylacetaldehyde => 3,4-Dihydroxyphenylacetate. 3,4-Dihydroxyphenylacetaldehyde + NAD+ + H2O <=> 3,4-Dihydroxyphenylacetate + NADH + H+ (R03300, EC 1.2.1.5). Catalysed by aldehyde dehydrogenase (NAD(P)+): 102508421, ALDH3B1 (102521023).
  3,4-Dihydroxyphenylacetate => Homovanillate. S-Adenosyl-L-methionine + 3,4-Dihydroxyphenylacetate <=> S-Adenosyl-L-homocysteine + Homovanillate (R03304, EC 2.1.1.6). Catalysed by catechol O-methyltransferase: COMT (102522928), 106729226.
  3,4-Dihydroxyphenylacetaldehyde => 3,4-Dihydroxyphenylacetate. 3,4-Dihydroxyphenylacetaldehyde + NADP+ + H2O <=> 3,4-Dihydroxyphenylacetate + NADPH + H+ (R03302, EC 1.2.1.5). Catalysed by aldehyde dehydrogenase (NAD(P)+): 102508421, ALDH3B1.
  L-Dopachrome <=> 5,6-Dihydroxyindole-2-carboxylate (R03673, EC 5.3.3.12). Catalysed by dopachrome tautomerase: 102519441.
  5,6-Dihydroxyindole-2-carboxylate => 5,6-Indolequinone-2-carboxylic acid. 2 5,6-Dihydroxyindole-2-carboxylate + Oxygen <=> 2 5,6-Indolequinone-2-carboxylic acid + 2 H2O (R08965, EC 1.14.18.-). Catalysed by tyrosinase-related protein 1: TYRP1 (102517744).
  5,6-Dihydroxyindole => Indole-5,6-quinone. 2 5,6-Dihydroxyindole + Oxygen <=> 2 Indole-5,6-quinone + 2 H2O (R04884, EC 1.14.18.1). Catalysed by tyrosinase: TYR.
  L-Tyrosine => Tyramine. L-Tyrosine <=> Tyramine + CO2 (R00736, EC 4.1.1.28). Catalysed by aromatic-L-amino-acid/L-tryptophan decarboxylase: DDC.
  Tyramine => 4-Hydroxyphenylacetaldehyde. Tyramine + H2O + Oxygen <=> 4-Hydroxyphenylacetaldehyde + Ammonia + Hydrogen peroxide (R02382, EC 1.4.3.21, 1.4.3.4). Catalysed by monoamine oxidase: MAOB (102520250), 102520659; primary-amine oxidase: 102514422, 102514845, 102522004.
  4-Hydroxyphenylacetaldehyde <=> 4-Hydroxyphenylacetate. 4-Hydroxyphenylacetaldehyde + NAD+ + H2O <=> 4-Hydroxyphenylacetate + NADH + H+ (R02695, EC 1.2.1.5). Catalysed by aldehyde dehydrogenase (NAD(P)+): 102508421, ALDH3B1.
  3-Fumarylpyruvate => Pyruvate + Fumarate. 3-Fumarylpyruvate + H2O <=> Fumarate + Pyruvate (R01085, EC 3.7.1.5). Catalysed by acylpyruvate hydrolase: FAHD1 (102521346).
  Gentisate aldehyde => 2,5-Dihydroxybenzoate. 2,5-Dihydroxybenzoate + Hydrogen peroxide <=> Gentisate aldehyde + Oxygen + H2O (R02657, EC 1.2.3.1). Catalysed by aldehyde oxidase: 102510869, 102511253, 102511500.
  4-Hydroxyphenylacetaldehyde <=> 4-Hydroxyphenylacetate. 4-Hydroxyphenylacetaldehyde + NADP+ + H2O <=> 4-Hydroxyphenylacetate + NADPH + H+ (R02697, EC 1.2.1.5). Catalysed by aldehyde dehydrogenase (NAD(P)+): 102508421, ALDH3B1.
  L-Tyrosine => Dopaquinone. 3,4-Dihydroxy-L-phenylalanine + L-Tyrosine + Oxygen <=> Dopaquinone + 3,4-Dihydroxy-L-phenylalanine + H2O (R02078, EC 1.14.18.1). Catalysed by tyrosinase: TYR.
  3-(4-Hydroxyphenyl)pyruvate <=> 2-Hydroxy-3-(4-hydroxyphenyl)propenoate (R03342, EC 5.3.2.1). Catalysed by phenylpyruvate tautomerase: MIF (102518568).
  Dopamine => 3,4-Dihydroxyphenylacetaldehyde. Dopamine + H2O + Oxygen <=> 3,4-Dihydroxyphenylacetaldehyde + Ammonia + Hydrogen peroxide (R04300, EC 1.4.3.21, 1.4.3.4). Catalysed by monoamine oxidase: MAOB, 102520659; primary-amine oxidase: 102514422, 102514845, 102522004.
  Dopamine => 3-Methoxytyramine. S-Adenosyl-L-methionine + Dopamine <=> S-Adenosyl-L-homocysteine + 3-Methoxytyramine (R04301, EC 2.1.1.6). Catalysed by catechol O-methyltransferase: COMT, 106729226.
  3-Methoxytyramine => 3-Methoxy-4-hydroxyphenylacetaldehyde. 3-Methoxytyramine + H2O + Oxygen <=> 3-Methoxy-4-hydroxyphenylacetaldehyde + Hydrogen peroxide + Ammonia (R04890, EC 1.4.3.4). Catalysed by monoamine oxidase: MAOB, 102520659.
  3-Methoxy-4-hydroxyphenylacetaldehyde => Homovanillate. 3-Methoxy-4-hydroxyphenylacetaldehyde + NAD+ + H2O <=> Homovanillate + NADH + H+ (R04888, EC 1.2.1.5). Catalysed by aldehyde dehydrogenase (NAD(P)+): 102508421, ALDH3B1.
  3-Methoxy-4-hydroxyphenylacetaldehyde => Homovanillate. 3-Methoxy-4-hydroxyphenylacetaldehyde + NADP+ + H2O <=> Homovanillate + NADPH + H+ (R04889, EC 1.2.1.5). Catalysed by aldehyde dehydrogenase (NAD(P)+): 102508421, ALDH3B1.
  L-Noradrenaline => 3,4-Dihydroxymandelaldehyde. L-Noradrenaline + H2O + Oxygen <=> 3,4-Dihydroxymandelaldehyde + Ammonia + Hydrogen peroxide (R02532, EC 1.4.3.4). Catalysed by monoamine oxidase: MAOB, 102520659.
  3,4-Dihydroxymandelaldehyde <=> 3,4-Dihydroxymandelate. 3,4-Dihydroxymandelaldehyde + NAD+ + H2O <=> 3,4-Dihydroxymandelate + NADH + H+ (R04882, EC 1.2.1.5). Catalysed by aldehyde dehydrogenase (NAD(P)+): 102508421, ALDH3B1.
  3,4-Dihydroxymandelate <=> 3-Methoxy-4-hydroxymandelate. S-Adenosyl-L-methionine + 3,4-Dihydroxymandelate <=> S-Adenosyl-L-homocysteine + 3-Methoxy-4-hydroxymandelate (R04887, EC 2.1.1.6). Catalysed by catechol O-methyltransferase: COMT, 106729226.
  3,4-Dihydroxymandelaldehyde <=> 3,4-Dihydroxymandelate. 3,4-Dihydroxymandelaldehyde + NADP+ + H2O <=> 3,4-Dihydroxymandelate + NADPH + H+ (R04883, EC 1.2.1.5). Catalysed by aldehyde dehydrogenase (NAD(P)+): 102508421, ALDH3B1.
  L-Noradrenaline => L-Normetanephrine. S-Adenosyl-L-methionine + L-Noradrenaline <=> S-Adenosyl-L-homocysteine + L-Normetanephrine (R02534, EC 2.1.1.6). Catalysed by catechol O-methyltransferase: COMT, 106729226.
  L-Normetanephrine => 3-Methoxy-4-hydroxyphenylglycolaldehyde. L-Normetanephrine + H2O + Oxygen <=> 3-Methoxy-4-hydroxyphenylglycolaldehyde + Ammonia + Hydrogen peroxide (R04893, EC 1.4.3.4). Catalysed by monoamine oxidase: MAOB, 102520659.
  3-Methoxy-4-hydroxyphenylglycolaldehyde => 3-Methoxy-4-hydroxymandelate. 3-Methoxy-4-hydroxyphenylglycolaldehyde + NAD+ + H2O <=> 3-Methoxy-4-hydroxymandelate + NADH + H+ (R04891, EC 1.2.1.5). Catalysed by aldehyde dehydrogenase (NAD(P)+): 102508421, ALDH3B1.
  3-Methoxy-4-hydroxyphenylglycolaldehyde => 3-Methoxy-4-hydroxymandelate. 3-Methoxy-4-hydroxyphenylglycolaldehyde + NADP+ + H2O <=> 3-Methoxy-4-hydroxymandelate + NADPH + H+ (R04892, EC 1.2.1.5). Catalysed by aldehyde dehydrogenase (NAD(P)+): 102508421, ALDH3B1.
  L-Adrenaline => 3,4-Dihydroxymandelaldehyde. L-Adrenaline + H2O + Oxygen <=> 3,4-Dihydroxymandelaldehyde + Methylamine + Hydrogen peroxide (R02919, EC 1.4.3.4). Catalysed by monoamine oxidase: MAOB, 102520659.
  L-Adrenaline => L-Metanephrine. S-Adenosyl-L-methionine + L-Adrenaline <=> S-Adenosyl-L-homocysteine + L-Metanephrine (R02920, EC 2.1.1.6). Catalysed by catechol O-methyltransferase: COMT, 106729226.
  L-Metanephrine => 3-Methoxy-4-hydroxyphenylglycolaldehyde. L-Metanephrine + H2O + Oxygen <=> 3-Methoxy-4-hydroxyphenylglycolaldehyde + Hydrogen peroxide + Methylamine (R04894, EC 1.4.3.4). Catalysed by monoamine oxidase: MAOB, 102520659.
  3,4-Dihydroxyphenylethyleneglycol <=> 3,4-Dihydroxymandelaldehyde. 3,4-Dihydroxyphenylethyleneglycol + NAD+ <=> 3,4-Dihydroxymandelaldehyde + NADH + H+ (R04880, EC 1.1.1.1). Catalysed by S-(hydroxymethyl)glutathione dehydrogenase / alcohol dehydrogenase: ADH5 (102522598); alcohol dehydrogenase 1/7: 102523613; alcohol dehydrogenase 6: ADH6 (102523105); alcohol dehydrogenase 4: ADH4 (102522854).
  3,4-Dihydroxyphenylethyleneglycol => 3-Methoxy-4-hydroxyphenylethyleneglycol. S-Adenosyl-L-methionine + 3,4-Dihydroxyphenylethyleneglycol <=> S-Adenosyl-L-homocysteine + 3-Methoxy-4-hydroxyphenylethyleneglycol (R04881, EC 2.1.1.6). Catalysed by catechol O-methyltransferase: COMT, 106729226.

## Modules complete in this genome
  Thyroid hormone biosynthesis, tyrosine => triiodothyronine/thyroxine (M00043)
  Catecholamine biosynthesis, tyrosine => dopamine => noradrenaline => adrenaline (M00042)
  Tyrosine degradation, tyrosine => homogentisate (M00044)
